Pseudomonas sp. DY-1
====================

Carbohydrate-active enzymes of this genome, by CAZy family (locus or protein name [GenBank protein]).
Taxonomy ID: 1755504
Lineage: cellular organisms; Bacteria; Pseudomonadati; Pseudomonadota; Gammaproteobacteria; Pseudomonadales; Pseudomonadaceae; Pseudomonas; unclassified Pseudomonas
Glycoside Hydrolases (GH) in 29 proteins; GlycosylTransferases (GT) in 30 proteins; Polysaccharide Lyases (PL) in 4 proteins; Carbohydrate Esterases (CE) in 3 proteins; Carbohydrate-Binding Modules (CBM) in 8 proteins

GH3
  D6Z43_09220 [AYF87325.1]
GH5
  D6Z43_05460 [AYF86632.1]
GH13
  D6Z43_06000 [AYF86732.1]
  D6Z43_06100 [AYF86750.1]
  D6Z43_06005 (TreS) [AYF86733.1]
GH17
  D6Z43_13145 [AYF88053.1]
GH17+GT2
  D6Z43_25920 [AYF90406.1]
GH19
  D6Z43_16190 [AYF88614.1]
GH23
  D6Z43_08250 [AYF87148.1]
  D6Z43_14015 (MltF) [AYF88210.1]
  D6Z43_04195 [AYF86402.1]
  D6Z43_01050 [AYF85824.1]
  D6Z43_09300 [AYF87341.1]
  D6Z43_23550 [AYF89975.1]
GH23+CBM50+CBM50+CBM50
  D6Z43_02935 [AYF86183.1]
GH50
  D6Z43_00650 [AYF85753.1]
GH73
  D6Z43_01285 (FlgJ) [AYF85871.1]
GH77
  D6Z43_06105 (MalQ) [AYF86751.1]
GH102
  D6Z43_05075 [AYF86560.1]
GH103
  D6Z43_15950 (MltB) [AYF88568.1]
  D6Z43_14605 [AYF88321.1]
  D6Z43_15920 [AYF88562.1]
GHnc
  D6Z43_02330 (MltG) [AYF90746.1]
  D6Z43_15945 [AYF88567.1]
GT2
  D6Z43_21490 [AYF89598.1]
  D6Z43_13890 [AYF88187.1]
  D6Z43_22270 [AYF89739.1]
  D6Z43_22280 [AYF89741.1]
  D6Z43_21510 [AYF89601.1]
  D6Z43_05905 [AYF86714.1]
  D6Z43_10135 [AYF87487.1]
GT2+GT2+GT2+GT2+GT2
  D6Z43_01355 [AYF85884.1]
GT4
  D6Z43_01690 [AYF85951.1]
  D6Z43_22240 [AYF89733.1]
  D6Z43_10115 [AYF87483.1]
  D6Z43_24940 [AYF90220.1]
  D6Z43_10120 [AYF87484.1]
  D6Z43_22275 [AYF89740.1]
GT5
  D6Z43_06115 (GlgA) [AYF86753.1]
GT9
  D6Z43_22235 (WaaC) [AYF89732.1]
  D6Z43_22230 (WaaF) [AYF89731.1]
GT19
  D6Z43_26040 [AYF90430.1]
GT28
  D6Z43_14440 (MurG) [AYF88291.1]
GT30
  D6Z43_22335 [AYF89750.1]
GT35
  D6Z43_06045 [AYF86740.1]
GT51
  D6Z43_22060 [AYF89702.1]
  D6Z43_24235 (MrcB) [AYF90100.1]
  D6Z43_18805 [AYF89093.1]
  D6Z43_23020 [AYF89875.1]
GT84+GH189+GH94
  D6Z43_23815 [AYF90024.1]
GT104
  D6Z43_08520 (EarP) [AYF87196.1]
GT119
  D6Z43_15955 (RodA) [AYF88569.1]
  D6Z43_14445 (FtsW) [AYF88292.1]
PL5
  D6Z43_05875 [AYF90780.1]
  D6Z43_13920 [AYF88192.1]
PL7
  D6Z43_02770 [AYF86156.1]
  D6Z43_18300 [AYF88998.1]
CE4
  D6Z43_10400 (PuuE) [AYF87535.1]
  D6Z43_04865 [AYF86520.1]
CE11
  D6Z43_14410 [AYF88285.1]
CBM48+GH13
  D6Z43_06010 (GlgB) [AYF86734.1]
  D6Z43_06110 (TreZ) [AYF86752.1]
  D6Z43_06090 (GlgX) [AYF86748.1]
CBM50
  D6Z43_26125 [AYF90959.1]
  D6Z43_21410 (LysM) [AYF89582.1]
  D6Z43_20025 [AYF89317.1]
  D6Z43_22495 [AYF89778.1]